Fructose and mannose metabolism - Candidatus Hamiltonella defensa (Acyrthosiphon pisum)
KEGG pathway hde00051
Organism: Candidatus Hamiltonella defensa (Acyrthosiphon pisum) (Prokaryotes > Bacteria > Enterobacteria > Williamhamiltonella)
Projected from a reference pathway through KEGG orthologs, so not all of it need apply to this organism.
Class: Metabolism > Carbohydrate metabolism

GDP-Man biosynthesis, Fru-6P => GDP-Man (module M01000, partly present):
Step 1: D-Fructose 6-phosphate <=> D-Mannose 6-phosphate. D-Mannose 6-phosphate <=> D-Fructose 6-phosphate (R00772, EC 5.3.1.8). Catalysed by mannose-6-phosphate isomerase: manA (HDEF_0487).
Step 2: D-Mannose 6-phosphate <=> D-Mannose 1-phosphate (R01818, EC 5.4.2.8). Catalysed by phosphomannomutase: cpsG (HDEF_0176).
Step 3: D-Mannose 1-phosphate => GDP-mannose. Reaction R00885. No gene is listed for this step.

Further reactions:
- D-Fructose 6-phosphate => D-Fructose 1,6-bisphosphate. ATP + D-Fructose 6-phosphate <=> ADP + D-Fructose 1,6-bisphosphate (R00756, EC 2.7.1.11). Catalysed by 6-phosphofructokinase 1: pfkA (HDEF_1894).
- D-Fructose 1,6-bisphosphate <=> D-Glyceraldehyde 3-phosphate. D-Fructose 1,6-bisphosphate <=> Glycerone phosphate + D-Glyceraldehyde 3-phosphate (R01068, EC 4.1.2.13). Catalysed by fructose-bisphosphate aldolase, class II: fbaA (HDEF_1539).
- D-Glyceraldehyde 3-phosphate <=> Glycerone phosphate (R01015, EC 5.3.1.1). Catalysed by triosephosphate isomerase (TIM): tpiA (HDEF_0053).
- D-Fructose 1-phosphate <=> Glycerone phosphate + D-Glyceraldehyde (R02568, EC 4.1.2.13). Catalysed by fructose-bisphosphate aldolase, class II: fbaA.
- D-Fructose 1-phosphate => D-Fructose 1,6-bisphosphate. ATP + D-Fructose 1-phosphate <=> ADP + D-Fructose 1,6-bisphosphate (R13203, EC 2.7.1.56). Catalysed by 1-phosphofructokinase: fruK (HDEF_1821).
- D-Fructose => D-Fructose 1-phosphate. Protein N(pi)-phospho-L-histidine + D-Fructose <=> Protein histidine + D-Fructose 1-phosphate (R03232, EC 2.7.1.202). Catalysed by fructose PTS system EIIBC or EIIC component: fruA (HDEF_1822).
- D-Mannose => D-Mannose 6-phosphate. Protein N(pi)-phospho-L-histidine + D-Mannose <=> Protein histidine + D-Mannose 6-phosphate (R02630, EC 2.7.1.191). Catalysed by mannose PTS system EIIAB component: manX (HDEF_0159); mannose PTS system EIIC component: manY (HDEF_0158); mannose PTS system EIID component: manZ (HDEF_0157).
